Cardiolipin biosynthesis

Organism: Nicotiana attenuata
Source: Plant Reactome R-NAT-1119260; GO: cardiolipin biosynthetic process (GO:0032049)

Inferred computationally, by protein orthology, from the curated rice pathway; names of forms and residue numbers follow that pathway's proteins.

Parent pathway: Fatty acid and lipid metabolism

Steps in order:

Step 1: CDP-DAG synthesis
Inputs: CTP [cytosol] + PA [cytosol]
Outputs: CDP-DAG [endoplasmic reticulum membrane] + PPi [cytosol]
Catalyst: Homologues of phosphatidate cytidylyltransferase [endoplasmic reticulum membrane], phosphatidate cytidylyltransferase activity (EC 2.7.7.41)
Where:
  PA = phosphatidate(2-)
  CDP-DAG = CDP-diacylglycerol(2-)
  Homologues of phosphatidate cytidylyltransferase = any of CDS1_0, CDS1_1
Follows, from another pathway: Synthesis of phosphatidic acid (in Phospholipid biosynthesis I)
Next: step 2
Leads on, in another pathway, to: Synthesis of phosphatidylserine (in Phospholipid biosynthesis I)

Step 2: CDP-diacylglycerol+glycerol-3-phosphate-->phosphatidylglycerol phosphate+CMP
Inputs: CDP-DAG [mitochondrial inner membrane] + G3P [mitochondrial matrix]
Outputs: CMP [mitochondrial matrix] + Phosphatidylglycerol phosphate [mitochondrial inner membrane]
Catalyst: CLS [mitochondrial inner membrane], CDP-diacylglycerol-glycerol-3-phosphate 3-phosphatidyltransferase activity (EC 2.7.8.5)
Where:
  G3P = sn-glycerol 3-phosphate(2-)
  CMP = cytidine 5'-monophosphate(2-)
Next: step 3

Step 3: phosphatidylglycerol-phosphate+H2O-->phosphatidyl-glycerol+phosphate
Inputs: H2O [mitochondrial matrix] + Phosphatidylglycerol phosphate [mitochondrial inner membrane]
Outputs: Pi [mitochondrial matrix] + L-1-phosphatidyl-glycerol [mitochondrial inner membrane]
Catalyst: Homologues of Phosphatidylglycerophosphatase [mitochondrial matrix], phosphatidylglycerophosphatase activity (EC 3.1.3.27)
Where:
  L-1-phosphatidyl-glycerol = an L-1-phosphatidyl-glycerol
  Homologues of Phosphatidylglycerophosphatase = any of Phosphatidylglycerophosphatase (LOC109221122), Phosphatidylglycerophosphatase (LOC109207528)
Next: step 4

Step 4: phosphatidyl-glycerol+CDP-diacylglycerol-->Cardiolipin+CMP
Inputs: L-1-phosphatidyl-glycerol [mitochondrial inner membrane] + CDP-DAG [mitochondrial inner membrane]
Outputs: cardiolipin [mitochondrial inner membrane] + CMP [mitochondrial matrix]
Catalyst: Homologues of cardiolipin synthase [mitochondrial inner membrane], cardiolipin synthase activity (EC 2.7.8)
Where:
  Homologues of cardiolipin synthase = any of PGPS1_1, PGPS1_0

Participating genes (7): CDS1_0, CDS1_1, CLS, LOC109207528, LOC109221122, PGPS1_0, PGPS1_1